Selenocysteinyl-tRNA(Sec) biosynthesis in Paracoccus alcaliphilus

Class: Aminoacyl-tRNA biosynthesis. Proteins placed by automatic annotation (unreviewed entries).

Sub-pathway: L-seryl-tRNA(Sec) from L-serine and tRNA(Sec)
Step 1 of 1: serine--tRNA ligase (EC 6.1.1.11). Genes: serS (SAMN04489859_101450, A0A1H8IUG2)
  tRNA(Ser) + L-serine + ATP = L-seryl-tRNA(Ser) + AMP + diphosphate + H(+) [RHEA:12292]
  tRNA(Sec) + L-serine + ATP = L-seryl-tRNA(Sec) + AMP + diphosphate + H(+) [RHEA:42580]

Sub-pathway: selenocysteinyl-tRNA(Sec) from L-seryl-tRNA(Sec) (bacterial route)
Step 1 of 1: L-seryl-tRNA(Sec) selenium transferase (EC 2.9.1.1). Genes: selA (SAMN04489859_100994, A0A1H8HHP6)
  L-seryl-tRNA(Sec) + selenophosphate + H(+) = L-selenocysteinyl-tRNA(Sec) + phosphate [RHEA:22728]
